# Cyanoamino acid metabolism - Amborella trichopoda
KEGG pathway atr00460
Organism: Amborella trichopoda (Eukaryotes > Plants > Basal angiosperms > Amborella family)
The steps and any description are KEGG's general ones. This genome's genes are matched to them by orthology.
Class: Metabolism > Metabolism of other amino acids

Reactions
* Formamide => Ammonia. Formamide + H2O <=> Formate + Ammonia (R00524, EC 3.5.1.49). Catalysed by formamidase: 18421850.
* Hydrogen cyanide + L-Cysteine => 3-Cyano-L-alanine. L-Cysteine + Hydrogen cyanide <=> Hydrogen sulfide + 3-Cyano-L-alanine (R03524, EC 4.4.1.9). Catalysed by L-3-cyanoalanine synthase/ cysteine synthase: CYSC1 (18422839).
* 3-Cyano-L-alanine => L-Aspartate. 3-Cyano-L-alanine + 2 H2O <=> L-Aspartate + Ammonia (R00486, EC 3.5.5.4). Catalysed by beta-cyano-L-alanine hydratase/nitrilase: 18426973, 18444517.
* L-Asparagine => L-Aspartate. L-Asparagine + H2O <=> L-Aspartate + Ammonia (R00485, EC 3.5.1.1). Catalysed by L-asparaginase / beta-aspartyl-peptidase: 18423768, ASPGB1 (18423924), ASPGA1 (18446097).
* 3-Cyano-L-alanine => L-Asparagine. L-Asparagine <=> 3-Cyano-L-alanine + H2O (R01267, EC 3.5.5.4, 4.2.1.65). Catalysed by beta-cyano-L-alanine hydratase/nitrilase: 18426973, 18444517.
* 3-Cyano-L-alanine => gamma-Glutamyl-beta-cyanoalanine. 3-Cyano-L-alanine + L-Glutamate <=> gamma-Glutamyl-beta-cyanoalanine + H2O (R03970, EC 2.3.2.2). Catalysed by gamma-glutamyltranspeptidase / glutathione hydrolase / leukotriene-C4 hydrolase: 110006827, 18422328, 18424696, 18426737, 18429076, 18429077, 18429078, 18429079, 18429081, 18441506, 18443333, 18443372.
* 3-Aminopropiononitrile => gamma-Glutamyl-beta-aminopropiononitrile. 3-Aminopropiononitrile + L-Glutamate <=> gamma-Glutamyl-beta-aminopropiononitrile + H2O (R03971, EC 2.3.2.2). Catalysed by gamma-glutamyltranspeptidase / glutathione hydrolase / leukotriene-C4 hydrolase: 110006827, 18422328, 18424696, 18426737, 18429076, 18429077, 18429078, 18429079, 18429081, 18441506, 18443333, 18443372.
* Dhurrin => (S)-4-Hydroxymandelonitrile. Dhurrin + H2O <=> (S)-4-Hydroxymandelonitrile + beta-D-Glucose (R10035, EC 3.2.1.21). Catalysed by beta-glucosidase: 110007746; beta-glucosidase: 18421559, 18421561, 18430014, 18437850, 18437851, 18439264; beta-glucosidase: 18426120, 18426124, 18435163, 18435164, 18435165, 18447910.
* Glycine <=> L-Serine. 5,10-Methylenetetrahydrofolate + Glycine + H2O <=> Tetrahydrofolate + L-Serine (R00945, EC 2.1.2.1). Catalysed by glycine hydroxymethyltransferase: 110006550, 110008168, 18438270, SHM3 (18441154), SHM1 (18446429), 18449100.
* Mandelonitrile => Hydrogen cyanide. Mandelonitrile <=> Hydrogen cyanide + Benzaldehyde (R01767, EC 4.1.2.10). Catalysed by (R)-mandelonitrile lyase: 18438828, 18440898.
* Prunasin => Mandelonitrile. Prunasin + H2O <=> Mandelonitrile + D-Glucose (R02558, EC 3.2.1.21). Catalysed by beta-glucosidase: 110007746; beta-glucosidase: 18421559, 18421561, 18430014, 18437850, 18437851, 18439264; beta-glucosidase: 18426120, 18426124, 18435163, 18435164, 18435165, 18447910.
* Amygdalin => Prunasin. Prunasin + D-Glucose <=> Amygdalin + H2O (R02985, EC 3.2.1.21). Catalysed by beta-glucosidase: 110007746; beta-glucosidase: 18421559, 18421561, 18430014, 18437850, 18437851, 18439264; beta-glucosidase: 18426120, 18426124, 18435163, 18435164, 18435165, 18447910.
* Lotaustralin => (2R)-2-Hydroxy-2-methylbutanenitrile. Lotaustralin + H2O <=> (2R)-2-Hydroxy-2-methylbutanenitrile + beta-D-Glucose (R10039, EC 3.2.1.21). Catalysed by beta-glucosidase: 110007746; beta-glucosidase: 18421559, 18421561, 18430014, 18437850, 18437851, 18439264; beta-glucosidase: 18426120, 18426124, 18435163, 18435164, 18435165, 18447910.
* Linamarin => Acetone cyanohydrin. Linamarin + H2O <=> Acetone cyanohydrin + beta-D-Glucose (R10040, EC 3.2.1.21). Catalysed by beta-glucosidase: 110007746; beta-glucosidase: 18421559, 18421561, 18430014, 18437850, 18437851, 18439264; beta-glucosidase: 18426120, 18426124, 18435163, 18435164, 18435165, 18447910.
